bipolar disorder pathway
Heterocephalus glaber, Rat Genome Database Pathway Ontology annotations

As categorized by the DSM-IV, bipolar disorder is a form of mood disorder characterized by a variation of mood between a phase of manic or hypomanic elation, hyperactivity and hyper imagination, and a depressive phase of inhibition, slowness to conceive ideas and move, and anxiety or sadness. Together these form what is commonly known as manic depression. Manic depression, with its two principal sub-types, bipolar disorder and major depression, was first clinically described near the end of the 19th century by psychiatrist Emil Kraepelin, who published his account of the disease in his Textbook of Psychiatry. DSM-IV is the Diagnostic and Statistical Manual of Mental Disorders, published by the American Psychiatric Association, is the handbook used most often in diagnosing mental disorders in the United States and other countries.

Identifier: PW:0000242
Parent terms: is a neuropsychiatric disease pathway
Evidence codes: ISO sequence orthology

Genes annotated directly (1):
- Sstr5 (somatostatin receptor 5): ISO PMID:12192619
